N(7)-methylguanine-tRNA biosynthesis in Halomonas binhaiensis

Class: tRNA modification. Proteins placed by automatic annotation (unreviewed entries).

Member: tRNA (guanine(46)-N(7))-methyltransferase (EC 2.1.1.33). Genes: trmB (E4T21_19685, A0A5C1NLT4)
  guanosine(46) in tRNA + S-adenosyl-L-methionine = N(7)-methylguanosine(46) in tRNA + S-adenosyl-L-homocysteine [RHEA:42708]
